# O-Antigen nucleotide sugar biosynthesis - Pseudopedobacter saltans
KEGG pathway psn00541
Organism: Pseudopedobacter saltans (Prokaryotes > Bacteria > Bacteroidota > Pseudopedobacter)
The steps and any description are KEGG's general ones. This genome's genes are matched to them by orthology.
Class: Metabolism > Glycan biosynthesis and metabolism

dTDP-L-Rha biosynthesis, Glc-1P => dTDP-L-Rha (module M00793, complete in this genome)
1. D-Glucose 1-phosphate => dTDP-glucose. dTTP + D-Glucose 1-phosphate <=> Diphosphate + dTDP-glucose (R02328, EC 2.7.7.24). Catalysed by glucose-1-phosphate thymidylyltransferase: Pedsa_3224.
2. dTDP-glucose => dTDP-4-oxo-6-deoxy-D-glucose. dTDP-glucose <=> dTDP-4-oxo-6-deoxy-D-glucose + H2O (R06513, EC 4.2.1.46). Catalysed by dTDP-glucose 4,6-dehydratase: Pedsa_3846, Pedsa_3848.
3. dTDP-4-oxo-6-deoxy-D-glucose <=> dTDP-4-dehydro-beta-L-rhamnose (R06514, EC 5.1.3.13). Catalysed by dTDP-4-dehydrorhamnose 3,5-epimerase: Pedsa_2609.
4. dTDP-4-dehydro-beta-L-rhamnose => dTDP-L-rhamnose. dTDP-L-rhamnose + NADP+ <=> dTDP-4-dehydro-beta-L-rhamnose + NADPH + H+ (R02777, EC 1.1.1.133). Catalysed by dTDP-4-dehydrorhamnose reductase: Pedsa_2343.

GDP-D-Rha4N biosynthesis, Fru-6P => GDP-D-Rha4N (module M01006, complete in this genome)
1. D-Fructose 6-phosphate => D-Mannose 6-phosphate. D-Mannose 6-phosphate <=> D-Fructose 6-phosphate (R00772, EC 5.3.1.8). Catalysed by mannose-6-phosphate isomerase: Pedsa_2298.
2. D-Mannose 6-phosphate <=> D-Mannose 1-phosphate (R01818, EC 5.4.2.8). Catalysed by phosphomannomutase: Pedsa_0053.
3. D-Mannose 1-phosphate <=> GDP-mannose. GTP + D-Mannose 1-phosphate <=> Diphosphate + GDP-mannose (R00885, EC 2.7.7.13). Catalysed by mannose-1-phosphate guanylyltransferase: Pedsa_1022.
4. GDP-mannose => GDP-4-dehydro-6-deoxy-D-mannose. GDP-mannose <=> GDP-4-dehydro-6-deoxy-D-mannose + H2O (R00888, EC 4.2.1.47). Catalysed by GDPmannose 4,6-dehydratase: Pedsa_3226.
5. GDP-4-dehydro-6-deoxy-D-mannose => GDP-4-amino-4,6-dideoxy-alpha-D-mannose. GDP-4-amino-4,6-dideoxy-alpha-D-mannose + 2-Oxoglutarate <=> GDP-4-dehydro-6-deoxy-D-mannose + L-Glutamate (R10460, EC 2.6.1.102). Catalysed by perosamine synthetase: Pedsa_3202.

UDP-ManNAc3NAcA biosynthesis, UDP-GlcNAc => UDP-ManNAc3NAcA (module M01035, partly present)
1. UDP-N-acetyl-alpha-D-glucosamine => UDP-N-acetyl-2-amino-2-deoxy-D-glucuronate. UDP-N-acetyl-alpha-D-glucosamine + 2 NAD+ + H2O <=> UDP-N-acetyl-2-amino-2-deoxy-D-glucuronate + 2 NADH + 2 H+ (R00421, EC 1.1.1.136). Catalysed by UDP-N-acetyl-D-glucosamine/UDP-N-acetyl-D-galactosamine dehydrogenase: Pedsa_3228.
2. UDP-N-acetyl-2-amino-2-deoxy-D-glucuronate => UDP-2-acetamido-2-deoxy-alpha-D-ribo-hex-3-uluronate. UDP-N-acetyl-2-amino-2-deoxy-D-glucuronate + NAD+ <=> UDP-2-acetamido-2-deoxy-alpha-D-ribo-hex-3-uluronate + NADH + H+ (R10140, EC 1.1.1.335). Catalysed by UDP-N-acetyl-2-amino-2-deoxyglucuronate dehydrogenase: Pedsa_1140, Pedsa_3258.
3. UDP-2-acetamido-2-deoxy-alpha-D-ribo-hex-3-uluronate => UDP-2-acetamido-3-amino-2,3-dideoxy-alpha-D-glucuronate. UDP-2-acetamido-2-deoxy-alpha-D-ribo-hex-3-uluronate + L-Glutamate <=> UDP-2-acetamido-3-amino-2,3-dideoxy-alpha-D-glucuronate + 2-Oxoglutarate (R10141, EC 2.6.1.98). Catalysed by UDP-2-acetamido-2-deoxy-ribo-hexuluronate aminotransferase: Pedsa_3221.
4. UDP-2-acetamido-3-amino-2,3-dideoxy-alpha-D-glucuronate => UDP-2,3-diacetamido-2,3-dideoxy-alpha-D-glucuronate. Acetyl-CoA + UDP-2-acetamido-3-amino-2,3-dideoxy-alpha-D-glucuronate <=> CoA + UDP-2,3-diacetamido-2,3-dideoxy-alpha-D-glucuronate (R10100, EC 2.3.1.201). Catalysed by UDP-2-acetamido-3-amino-2,3-dideoxy-glucuronate N-acetyltransferase: Pedsa_3222, Pedsa_3232, Pedsa_2803.
5. UDP-2,3-diacetamido-2,3-dideoxy-alpha-D-glucuronate => UDP-2,3-diacetamido-2,3-dideoxy-alpha-D-mannuronate. Reaction R09600. No gene is listed for this step.

Further reactions
  UDP-glucose => UDP-glucuronate. UDP-glucose + H2O + 2 NAD+ <=> UDP-glucuronate + 2 NADH + 2 H+ (R00286, EC 1.1.1.22). Catalysed by UDPglucose 6-dehydrogenase: Pedsa_3845.
  UDP-N-acetyl-D-galactosamine => UDP-N-acetyl-D-galactosaminuronic acid. UDP-N-acetyl-D-galactosamine + 2 NAD+ + H2O <=> UDP-N-acetyl-D-galactosaminuronic acid + 2 NADH + 2 H+ (R06894, EC 1.1.1.-). Catalysed by UDP-N-acetyl-D-glucosamine/UDP-N-acetyl-D-galactosamine dehydrogenase: Pedsa_3228.
  GDP-4-dehydro-6-deoxy-D-mannose => GDP-L-fucose. GDP-L-fucose + NADP+ <=> GDP-4-dehydro-6-deoxy-D-mannose + NADPH + H+ (R05692, EC 1.1.1.271). Catalysed by GDP-L-fucose synthase: Pedsa_2777.

Other genes on the map
  Pedsa_3847: UDP-galactose 4-epimerase [K01784; EC 5.1.3.2]
  Pedsa_0830: NAD-dependent epimerase/dehydratase [K08679; EC 5.1.3.6]

Modules complete in this genome
  CMP-KDO biosynthesis, ribulose-5P => CMP-KDO (M00063)
  dTDP-L-Rha biosynthesis, Glc-1P => dTDP-L-Rha (M00793)
  GDP-L-Fuc biosynthesis, GDP-Man => GDP-L-Fuc (M01016)
  GDP-D-Rha4N biosynthesis, Fru-6P => GDP-D-Rha4N (M01006)
